Purine salvage in Candidatus Bathyarchaeota archaeon

Genome GCA_020344435.1 (Other_Archaea); 3 of 5 orthologous groups present.

- XapA, Purine nucleoside phosphorylase (COG0005; EC 2.4.2.1): JSW53_03025 (UCC33989.1, 116 aa)
  (1) a purine D-ribonucleoside + phosphate = a purine nucleobase + alpha-D-ribose 1-phosphate. (2) a purine 2'-deoxy-D-ribonucleoside + phosphate = a purine nucleobase + 2-deoxy-alpha-D-ribose 1-phosphate
- Apt, Adenine/guanine phosphoribosyltransferases (COG0503; EC 2.4.2.7): JSW53_04790 (UCC33101.1, 245 aa)
  AMP + diphosphate = 5-phospho-alpha-D-ribose 1-diphosphate + adenine
- Hpt1, Hypoxanthine phosphoribosyltransferase (COG2236; EC  2.4.2.8;EC 2.4.2.22): JSW53_05380 (UCC33203.1, 199 aa)
  IMP + diphosphate = hypoxanthine + 5-phospho-alpha-D-ribose 1-diphosphate; XMP + diphosphate = xanthine + 5-phospho-alpha-D-ribose 1-diphosphate
Not found in this genome: DeoD (COG0813), HptA (COG0634)
